# Exopolysaccharide biosynthesis - Roseovarius indicus
KEGG pathway rid00543
Organism: Roseovarius indicus (Prokaryotes > Bacteria > Alphaproteobacteria > Roseovarius)
Projected from a reference pathway through KEGG orthologs, so not all of it need apply to this organism.
Class: Metabolism > Glycan biosynthesis and metabolism

Extracellular polysaccharides or exopolysaccharides (EPS) are diverse macromolecules synthesized by microorganisms and secreted into the surrounding environment. Major parts of biofilms for bacterial communities are formed by exopolysaccharides, such as colonic acid, alginate, Psl polysaccharide, poly-N-acetyl-glucosamine and vibrio polysaccharide. Other examples of EPSs include amylovoran and stewartan in plant-pathogenic bacteria, as well as industrially used xanthan.

Genes
cysE (RIdsm_02284): Serine acetyltransferase [K00640; EC 2.3.1.30]
